Organism: Kaustia mangrovi R1DC25, genome GCF_015482775.1 (Alphaproteobacteria); 8 of 10 orthologous groups of one pathway present.

- AcoB, Pyruvate/2-oxoglutarate/acetoin dehydrogenase complex, dehydrogenase (E1) component, beta subunit (COG0022; EC 1.2.4.1): HW532_RS01900 (WP_213162803.1, 476 aa), HW532_RS04085 (WP_213163188.1, 335 aa), HW532_RS06925 (WP_213163692.1, 728 aa), HW532_RS09315 (WP_213164104.1, 326 aa), HW532_RS09560 (WP_213164149.1, 324 aa)
  N(6)-[(R)-lipoyl]-L-lysyl-[protein] + pyruvate + H(+) = N(6)-[(R)-S(8)-acetyldihydrolipoyl]-L-lysyl-[protein] + CO2
- AceF, Pyruvate/2-oxoglutarate dehydrogenase complex, dihydrolipoamide acyltransferase (E2) component (COG0508; EC 2.3.1.12): HW532_RS01895 (WP_213162802.1, 453 aa), HW532_RS01900 (WP_213162803.1, 476 aa), HW532_RS07720 (WP_213163829.1, 421 aa), HW532_RS09320 (WP_213164105.1, 372 aa), HW532_RS09555 (WP_213164148.1, 432 aa)
  N(6)-[(R)-dihydrolipoyl]-L-lysyl-[protein] + acetyl-CoA = N(6)-[(R)-S(8)-acetyldihydrolipoyl]-L-lysyl-[protein] + CoA
- PorA, Pyruvate:ferredoxin oxidoreductase or related 2-oxoacid:ferredoxin oxidoreductase, alpha subunit (COG0674; EC 1.2.7.1): HW532_RS02560 (WP_213162921.1, 627 aa)
  2 oxidized [2Fe-2S]-[ferredoxin] + pyruvate + CoA = 2 reduced [2Fe-2S]-[ferredoxin] + acetyl-CoA + CO2 + H(+)
- PorB, Pyruvate:ferredoxin oxidoreductase or related 2-oxoacid:ferredoxin oxidoreductase, beta subunit (COG1013; EC 1.2.7.1): HW532_RS02565 (WP_213162922.1, 342 aa)
  2 oxidized [2Fe-2S]-[ferredoxin] + pyruvate + CoA = 2 reduced [2Fe-2S]-[ferredoxin] + acetyl-CoA + CO2 + H(+)
- PorG, Pyruvate:ferredoxin oxidoreductase or related 2-oxoacid:ferredoxin oxidoreductase, gamma subunit (COG1014; EC 1.2.7.1): HW532_RS02560 (WP_213162921.1, 627 aa), HW532_RS05615 (WP_213163453.1, 1161 aa)
  2 oxidized [2Fe-2S]-[ferredoxin] + pyruvate + CoA = 2 reduced [2Fe-2S]-[ferredoxin] + acetyl-CoA + CO2 + H(+)
- AcoA, TPP-dependent pyruvate or acetoin dehydrogenase subunit alpha (COG1071; EC 1.2.4.1): HW532_RS01905 (WP_213162804.1, 371 aa), HW532_RS04090 (WP_213163189.1, 321 aa), HW532_RS06925 (WP_213163692.1, 728 aa), HW532_RS09310 (WP_246479773.1, 375 aa), HW532_RS09565 (WP_213164150.1, 323 aa)
  N(6)-[(R)-lipoyl]-L-lysyl-[protein] + pyruvate + H(+) = N(6)-[(R)-S(8)-acetyldihydrolipoyl]-L-lysyl-[protein] + CO2
- AceE, Pyruvate dehydrogenase complex, dehydrogenase (E1) component (COG2609; EC 1.2.4.1): HW532_RS01035 (WP_213162661.1, 804 aa)
  N(6)-[(R)-lipoyl]-L-lysyl-[protein] + pyruvate + H(+) = N(6)-[(R)-S(8)-acetyldihydrolipoyl]-L-lysyl-[protein] + CO2
- PDC1, TPP-dependent 2-oxoacid decarboxylase, includes indolepyruvate decarboxylase (COG3961; EC 4.1.1.1): HW532_RS21765 (WP_213162454.1, 544 aa)
  a 2-oxocarboxylate + H(+) = an aldehyde + CO2
Not found in this genome: PorD (COG1144), PflD (COG1882)

Pathway or system: Pyruvate oxidation.
